A KEGG organism pathway
Organism: Dickeya ananatis (Prokaryotes > Bacteria > Enterobacteria > Dickeya)
Derived from the reference map by orthology, which does not show that the pathway is active here.
Only part of this genome's gene assignments is listed here.

Reactions
* 5-Oxopentanoate <=> Glutarate. 5-Oxopentanoate + NAD+ + H2O <=> Glutarate + NADH + H+ (R02401, EC 1.2.1.20). Catalysed by succinate-semialdehyde dehydrogenase / glutarate-semialdehyde dehydrogenase: V6C41_19705, V6C41_19795.
* Crotonoyl-CoA => (S)-3-Hydroxybutanoyl-CoA. (S)-3-Hydroxybutanoyl-CoA <=> Crotonoyl-CoA + H2O (R03026, EC 4.2.1.17). Catalysed by 3-hydroxyacyl-CoA dehydrogenase / enoyl-CoA hydratase / 3-hydroxybutyryl-CoA epimerase: fadJ (V6C41_00865); 3-hydroxyacyl-CoA dehydrogenase / enoyl-CoA hydratase / 3-hydroxybutyryl-CoA epimerase / enoyl-CoA isomerase: fadB (V6C41_07965).
* (S)-3-Hydroxybutanoyl-CoA <=> Acetoacetyl-CoA. (S)-3-Hydroxybutanoyl-CoA + NAD+ <=> Acetoacetyl-CoA + NADH + H+ (R01975, EC 1.1.1.35). Catalysed by 3-hydroxyacyl-CoA dehydrogenase / enoyl-CoA hydratase / 3-hydroxybutyryl-CoA epimerase: fadJ; 3-hydroxyacyl-CoA dehydrogenase / enoyl-CoA hydratase / 3-hydroxybutyryl-CoA epimerase / enoyl-CoA isomerase: fadB.
* [Dihydrolipoyllysine-residue succinyltransferase] S-glutaryldihydrolipoyllysine => Glutaryl-CoA. Glutaryl-CoA + Enzyme N6-(dihydrolipoyl)lysine <=> CoA + [Dihydrolipoyllysine-residue succinyltransferase] S-glutaryldihydrolipoyllysine (R02571, EC 2.3.1.61). Catalysed by 2-oxoglutarate dehydrogenase E2 component (dihydrolipoamide succinyltransferase): odhB (V6C41_14220).
* Enzyme N6-(dihydrolipoyl)lysine => Enzyme N6-(lipoyl)lysine. Enzyme N6-(dihydrolipoyl)lysine + NAD+ <=> Enzyme N6-(lipoyl)lysine + NADH + H+ (R07618, EC 1.8.1.4). Catalysed by dihydrolipoyl dehydrogenase: lpdA (V6C41_04505).
* Cadaverine => 5-Aminopentanal. Cadaverine + 2-Oxoglutarate <=> 5-Aminopentanal + L-Glutamate (R12214, EC 2.6.1.82). Catalysed by putrescine aminotransferase: ygjG (V6C41_15885).
* 5-Aminopentanal => 5-Aminopentanoate. 5-Aminopentanal + NAD+ + H2O <=> 5-Aminopentanoate + NADH + H+ (R12215, EC 1.2.1.19). Catalysed by aminobutyraldehyde dehydrogenase: patD (V6C41_15880).
* L-Lysine <=> (3S)-3,6-Diaminohexanoate (R00461, EC 5.4.3.2). Catalysed by lysine 2,3-aminomutase: V6C41_08780.
* D-Lysine <=> 6-Amino-2-oxohexanoate. D-Lysine + 2-Oxo acid <=> 6-Amino-2-oxohexanoate + D-Amino acid (R02851, EC 2.6.1.21). Catalysed by D-alanine transaminase: V6C41_01070, V6C41_14810.

This pathway is Lysine degradation - Dickeya ananatis.
KEGG pathway dad00310
Class: Metabolism > Amino acid metabolism
